One subsystem of EMBL GEMs Chryseobacterium haifense DSM 19056, a genome-scale metabolic model of Chryseobacterium haifense DSM 19056: 7 reactions and 8 genes.
The model file names no subsystems; reactions are grouped by the subsystem or pathway that their identifiers have in BiGG, VMH, KEGG or MetaCyc, so a group may be only a fragment of its pathway.

1. Isocitrate lyase, EC 4.1.3.1
   Isocitrate → Glyoxylate + Succinate  (cytosol)
   Genes: WP_088263600.1

2. Malate synthase, EC 2.3.3.9
   Acetyl-CoA + Glyoxylate + H2O → CoA + H+ + L-Malate  (cytosol)
   Genes: WP_031502159.1

3. Malic enzyme (NADP), EC 1.1.1.40
   L-Malate + NADP+ → CO2 + NADPH + Pyruvate  (cytosol)
   Genes: WP_088263927.1

4. Inorganic diphosphatase, EC 3.6.1.1
   H2O + Diphosphate → H+ + 2 Phosphate  (cytosol)
   Genes: WP_031503821.1 or WP_088263630.1 or WP_088264728.1

5. Inorganic triphosphatase, EC 3.6.1.25
   H2O + Inorganic triphosphate → H+ + Phosphate + Diphosphate  (cytosol)
   Genes: WP_031503821.1 or WP_088263630.1

6. Phosphoenolpyruvate carboxylase, EC 4.1.1.31
   CO2 + H2O + Phosphoenolpyruvate → H+ + Oxaloacetate + Phosphate  (cytosol)
   Genes: WP_088264768.1

7. Phosphoenolpyruvate carboxykinase, EC 4.1.1.49
   ATP + Oxaloacetate → ADP + CO2 + Phosphoenolpyruvate  (cytosol)
   Genes: WP_088263735.1

Subsystem: Anaplerotic Reactions